Chorismate biosynthesis in Candidatus Atelocyanobacterium thalassa isolate ALOHA

Class: Metabolic intermediate biosynthesis. Proteins placed by automatic annotation (unreviewed entries).

Sub-pathway: chorismate from D-erythrose 4-phosphate and phosphoenolpyruvate
Step 2 of 7: 3-dehydroquinate synthase (EC 4.2.3.4). Genes: aroB (UCYN_05560, D3EP83)
  7-phospho-2-dehydro-3-deoxy-D-arabino-heptonate = 3-dehydroquinate + phosphate [RHEA:21968]
Step 3 of 7: 3-dehydroquinate dehydratase (EC 4.2.1.10). Genes: aroQ (UCYN_07910, D3EPT4)
  3-dehydroquinate = 3-dehydroshikimate + H2O [RHEA:21096]
Step 4 of 7: shikimate dehydrogenase (NADP(+)) (EC 1.1.1.25). Genes: aroE (UCYN_12120, D3EQY0)
  shikimate + NADP(+) = 3-dehydroshikimate + NADPH + H(+) [RHEA:17737]
Step 5 of 7: shikimate kinase (EC 2.7.1.71). Genes: aroK (UCYN_11520, D3EQS1)
  shikimate + ATP = 3-phosphoshikimate + ADP + H(+) [RHEA:13121]
Step 7 of 7: chorismate synthase (EC 4.2.3.5). Genes: aroC (UCYN_09900, D3EQB5)
  5-O-(1-carboxyvinyl)-3-phosphoshikimate = chorismate + phosphate [RHEA:21020]
